Pathway: Pyruvate metabolism - Spathaspora passalidarum
KEGG pathway spaa00620
Organism: Spathaspora passalidarum (Eukaryotes > Fungi > Ascomycetes > Pichiomycetes)
Projected from a reference pathway through KEGG orthologs, so not all of it need apply to this organism.
Class: Metabolism > Carbohydrate metabolism

## Pyruvate oxidation, pyruvate => acetyl-CoA (module M00307, complete in this genome)
1. Pyruvate + Thiamin diphosphate => 2-(alpha-Hydroxyethyl)thiamine diphosphate. Pyruvate + Thiamin diphosphate <=> 2-(alpha-Hydroxyethyl)thiamine diphosphate + CO2 (R00014, EC 1.2.4.1). Catalysed by pyruvate dehydrogenase E1 component subunit alpha: PDA1 (SPAPADRAFT_59001); pyruvate dehydrogenase E1 component subunit beta: PDH1 (SPAPADRAFT_58866).
2. 2-(alpha-Hydroxyethyl)thiamine diphosphate + Enzyme N6-(lipoyl)lysine <=> [Dihydrolipoyllysine-residue acetyltransferase] S-acetyldihydrolipoyllysine + Thiamin diphosphate (R03270, EC 1.2.4.1). Catalysed by pyruvate dehydrogenase E1 component subunit alpha: PDA1; pyruvate dehydrogenase E1 component subunit beta: PDH1.
3. [Dihydrolipoyllysine-residue acetyltransferase] S-acetyldihydrolipoyllysine <=> Acetyl-CoA + Enzyme N6-(dihydrolipoyl)lysine. Acetyl-CoA + Enzyme N6-(dihydrolipoyl)lysine <=> CoA + [Dihydrolipoyllysine-residue acetyltransferase] S-acetyldihydrolipoyllysine (R02569, EC 2.3.1.12). Catalysed by pyruvate dehydrogenase E2 component (dihydrolipoyllysine-residue acetyltransferase): LAT1 (SPAPADRAFT_57461).
  Alternative to steps 1-3: Pyruvate => Acetyl-CoA. Pyruvate + CoA + NAD+ <=> Acetyl-CoA + CO2 + NADH + H+ (R00209, EC 1.2.1.104). Catalysed by pyruvate dehydrogenase E1 component subunit alpha: PDA1; pyruvate dehydrogenase E1 component subunit beta: PDH1; dihydrolipoyl dehydrogenase: SPAPADRAFT_59335; pyruvate dehydrogenase E2 component (dihydrolipoyllysine-residue acetyltransferase): LAT1.
4. Enzyme N6-(dihydrolipoyl)lysine <=> Enzyme N6-(lipoyl)lysine. Enzyme N6-(dihydrolipoyl)lysine + NAD+ <=> Enzyme N6-(lipoyl)lysine + NADH + H+ (R07618, EC 1.8.1.4). Catalysed by dihydrolipoyl dehydrogenase: SPAPADRAFT_59335.

## Further reactions
  Oxaloacetate <=> (S)-Malate. (S)-Malate + NAD+ <=> Oxaloacetate + NADH + H+ (R00342, EC 1.1.1.37). Catalysed by malate dehydrogenase: SPAPADRAFT_58279, SPAPADRAFT_59988, SPAPADRAFT_60080.
  Phosphoenolpyruvate => Pyruvate. ATP + Pyruvate <=> ADP + Phosphoenolpyruvate (R00200, EC 2.7.1.40). Catalysed by pyruvate kinase: PYK1 (SPAPADRAFT_60512).
  Acetyl-CoA => Acetate. Acetyl-CoA + H2O <=> CoA + Acetate (R00227, EC 3.1.2.1). Catalysed by acetyl-CoA hydrolase: SPAPADRAFT_61211.
  Acetate <=> Acetyl adenylate. ATP + Acetate <=> Diphosphate + Acetyl adenylate (R00316, EC 6.2.1.1). Catalysed by acetyl-CoA synthetase: ACS2 (SPAPADRAFT_130864), ACS1 (SPAPADRAFT_135964).
  Acetyl adenylate <=> Acetyl-CoA. Acetyl adenylate + CoA <=> AMP + Acetyl-CoA (R00236, EC 6.2.1.1). Catalysed by acetyl-CoA synthetase: ACS2, ACS1.
  Acetyl-CoA => Acetoacetyl-CoA. 2 Acetyl-CoA <=> CoA + Acetoacetyl-CoA (R00238, EC 2.3.1.9). Catalysed by acetyl-CoA C-acetyltransferase: SPAPADRAFT_60466.
  Acetyl-CoA => (R)-2-Hydroxybutane-1,2,4-tricarboxylate. Acetyl-CoA + H2O + 2-Oxoglutarate <=> (R)-2-Hydroxybutane-1,2,4-tricarboxylate + CoA (R00271, EC 2.3.3.14). Catalysed by homocitrate synthase: LYS22 (SPAPADRAFT_136285), SPAPADRAFT_58182.
  Acetyl-CoA => (S)-Malate. (S)-Malate + CoA <=> Acetyl-CoA + H2O + Glyoxylate (R00472, EC 2.3.3.9). Catalysed by malate synthase: MLS1 (SPAPADRAFT_139829), SPAPADRAFT_59277.
  (S)-Malate <=> Pyruvate. (S)-Malate + NAD+ <=> Pyruvate + CO2 + NADH + H+ (R00214, EC 1.1.1.38). Catalysed by malate dehydrogenase (oxaloacetate-decarboxylating): MAE1 (SPAPADRAFT_63256).
  Pyruvate => Oxaloacetate. ATP + Pyruvate + HCO3- <=> ADP + Orthophosphate + Oxaloacetate (R00344, EC 6.4.1.1). Catalysed by pyruvate carboxylase: PYC1 (SPAPADRAFT_131550).
  Acetyl-CoA => Malonyl-CoA. ATP + Acetyl-CoA + HCO3- <=> ADP + Orthophosphate + Malonyl-CoA (R00742, EC 6.4.1.2). Catalysed by acetyl-CoA carboxylase / biotin carboxylase 1: SPAPADRAFT_134536.
  Acetyl-CoA => alpha-Isopropylmalate. alpha-Isopropylmalate + CoA <=> Acetyl-CoA + 3-Methyl-2-oxobutanoic acid + H2O (R01213, EC 2.3.3.13). Catalysed by 2-isopropylmalate synthase: LEU4 (SPAPADRAFT_57675), LEU6 (SPAPADRAFT_60164).
  (R)-Lactate => Pyruvate. (R)-Lactate + 2 Ferricytochrome c <=> Pyruvate + 2 Ferrocytochrome c + 2 H+ (R00197, EC 1.1.2.4). Catalysed by D-lactate dehydrogenase (cytochrome): DLD1 (SPAPADRAFT_59081).
  Pyruvate => (R)-Lactate. Pyruvate + (R)-2-Hydroxyglutarate <=> (R)-Lactate + 2-Oxoglutarate (R11593, EC 1.1.99.40). Catalysed by (R)-2-hydroxyglutarate---pyruvate transhydrogenase: SPAPADRAFT_51529.
  Oxaloacetate <=> Phosphoenolpyruvate. ATP + Oxaloacetate <=> ADP + Phosphoenolpyruvate + CO2 (R00341, EC 4.1.1.49). Catalysed by phosphoenolpyruvate carboxykinase (ATP): PCK1 (SPAPADRAFT_60027).
  Phosphoenolpyruvate => Pyruvate. Nucleoside triphosphate + Pyruvate <=> NDP + Phosphoenolpyruvate (R02320, EC 2.7.1.40). Catalysed by pyruvate kinase: PYK1.
  (S)-Malate <=> Fumarate. (S)-Malate <=> Fumarate + H2O (R01082, EC 4.2.1.2). Catalysed by fumarate hydratase, class II: SPAPADRAFT_59650, SPAPADRAFT_62472.
  (S)-Lactate => Pyruvate. (S)-Lactate + 2 Ferricytochrome c <=> Pyruvate + 2 Ferrocytochrome c + 2 H+ (R00196, EC 1.1.2.3). Catalysed by L-lactate dehydrogenase (cytochrome): CYB2 (SPAPADRAFT_61658).
  Ethanol <=> Acetaldehyde. Ethanol + NADP+ <=> Acetaldehyde + NADPH + H+ (R00746, EC 1.1.1.2). Catalysed by alcohol dehydrogenase (NADP+): ADH6 (SPAPADRAFT_63283).
  Acetaldehyde <=> Acetate. Acetaldehyde + NAD+ + H2O <=> Acetate + NADH + H+ (R00710, EC 1.2.1.3). Catalysed by aldehyde dehydrogenase (NAD+): ALD5 (SPAPADRAFT_136378), SPAPADRAFT_52905, ALD7 (SPAPADRAFT_57711), ALD2 (SPAPADRAFT_59619).
  Ethanol <=> Acetaldehyde. Ethanol + NAD+ <=> Acetaldehyde + NADH + H+ (R00754, EC 1.1.1.1). Catalysed by S-(hydroxymethyl)glutathione dehydrogenase / alcohol dehydrogenase: SPAPADRAFT_48840; alcohol dehydrogenase, propanol-preferring: SPAPADRAFT_59873, SPAPADRAFT_60450, ADH1 (SPAPADRAFT_68326).
  (R)-S-Lactoylglutathione => (R)-Lactate. (R)-S-Lactoylglutathione + H2O <=> Glutathione + (R)-Lactate (R01736, EC 3.1.2.6). Catalysed by hydroxyacylglutathione hydrolase: SPAPADRAFT_54793.
  Methylglyoxal <=> (S)-Lactaldehyde. (S)-Lactaldehyde + NADP+ <=> Methylglyoxal + NADPH + H+ (R02260, EC 1.1.1.283). Catalysed by NADPH-dependent methylglyoxal reductase: SPAPADRAFT_132017, SPAPADRAFT_137141, SPAPADRAFT_138497, SPAPADRAFT_139567, SPAPADRAFT_143075, SPAPADRAFT_148690, SPAPADRAFT_150751, SPAPADRAFT_152113, SPAPADRAFT_57937, SPAPADRAFT_58173, SPAPADRAFT_59018, SPAPADRAFT_59875, SPAPADRAFT_60202, SPAPADRAFT_60453, SPAPADRAFT_60483, SPAPADRAFT_61009, SPAPADRAFT_61656, SPAPADRAFT_64595, SPAPADRAFT_68229, SPAPADRAFT_69753, SPAPADRAFT_70110.
  Methylglyoxal => (R)-Lactate. (R)-Lactate <=> Methylglyoxal + H2O (R09796, EC 4.2.1.130). Catalysed by D-lactate dehydratase: SPAPADRAFT_51238.
  (R)-S-Lactoylglutathione <=> Methylglyoxal. (R)-S-Lactoylglutathione <=> Glutathione + Methylglyoxal (R02530, EC 4.4.1.5). Catalysed by lactoylglutathione lyase: SPAPADRAFT_57703.

## Compounds on the reference map, across all species
Pyruvate; Acetyl-CoA; Acetate; Oxaloacetate; Succinate; Formate; Thiamin diphosphate; Phosphoenolpyruvate; Malonyl-CoA; Acetaldehyde; Fumarate; (S)-Malate; (S)-Lactate; Acetyl phosphate; (R)-Lactate; Acetoacetyl-CoA; (S)-Lactaldehyde; Ethanol; Methylglyoxal; (R)-Lactaldehyde; (R)-2-Hydroxybutane-1,2,4-tricarboxylate; (R)-2-Ethylmalate; alpha-Isopropylmalate; Acetylenedicarboxylate; (R)-S-Lactoylglutathione; 2-Hydroxyethylenedicarboxylate; 2-(alpha-Hydroxyethyl)thiamine diphosphate; Acetyl adenylate; 2-Propylmalate; Enzyme N6-(lipoyl)lysine; Enzyme N6-(dihydrolipoyl)lysine; [Dihydrolipoyllysine-residue acetyltransferase] S-acetyldihydrolipoyllysine

## Modules complete in this genome
  Pyruvate oxidation, pyruvate => acetyl-CoA (M00307)

## Related pathways
  Glycolysis / Gluconeogenesis; Citrate cycle (TCA cycle); Fatty acid biosynthesis; Alanine, aspartate and glutamate metabolism; Glycine, serine and threonine metabolism; Valine, leucine and isoleucine biosynthesis; Lysine biosynthesis; Glyoxylate and dicarboxylate metabolism; Propanoate metabolism; Butanoate metabolism; Nicotinate and nicotinamide metabolism
